Organism: Erythrobacter mangrovi. Proteins placed by automatic annotation (unreviewed entries).

Sub-pathway: pyridoxal 5'-phosphate from pyridoxine 5'-phosphate
Step 1 of 1: pyridoxal 5'-phosphate synthase (EC 1.4.3.5). Genes: pdxH (HQR01_05950, A0A7D4CLV9)
  pyridoxine 5'-phosphate + O2 = pyridoxal 5'-phosphate + H2O2 [RHEA:15149]
  pyridoxamine 5'-phosphate + O2 + H2O = pyridoxal 5'-phosphate + H2O2 + NH4(+) [RHEA:15817]

Pathway: pyridoxal 5'-phosphate salvage (cofactor metabolism) in Erythrobacter mangrovi.
